One subsystem of 2763028.3 (emmamglass/ProbioticsAndWomensHealth), a genome-scale metabolic model of Blautia intestinalis: 7 reactions and 8 genes.
The model file names no subsystems; reactions are grouped by the subsystem or pathway that their identifiers have in BiGG, VMH, KEGG or MetaCyc, so a group may be only a fragment of its pathway.
The model names genes by KEGG entries, such as rob:CK5_34200. These are probably homologs, not this organism's own genes.

1. Acetyl-Coa C-Acyltransferase, Putative / 3-Ketoacyl-Coa Thiolase, Putative, EC 2.3.1.9
   2 Acetyl-CoA <=> Acetoacetyl-CoA + CoA  (cytosol)
   Genes: rob:CK5_34200 or rob:CK5_34040 or rob:CK5_34050

2. primary_alcohol:NAD+ oxidoreductase, EC 1.1.1.1, 1.1.1.71
   1-Alcohol + NAD <=> RCHO + NADH + H+  (cytosol)
   Genes: rob:CK5_15330 or rto:RTO_14110

3. Aldehyde:NAD+ oxidoreductase, EC 1.2.1.3, 1.2.1.5
   H2O + NAD + RCHO <=> Fatty acid + NADH + 2 H+  (cytosol)
   Genes: rob:CK5_25220

4. Butanoyl-CoA:oxygen 2-oxidoreductase, EC 1.3.3.6, 1.3.8.1, 1.3.99.-
   FAD + Butyryl-CoA <=> Crotonyl-CoA + FADH2  (cytosol)
   Genes: fnu:FN1424 or boz:DBV39_08730

5. Lauroyl-CoA:(acceptor) 2,3-oxidoreductase, EC 1.3.3.6, 1.3.99.-, 1.3.99.13
   (2E)-Dodecenoyl-CoA + FADH2 => Lauroyl-CoA + FAD  (cytosol)
   Genes: boz:DBV39_08730

6. Octanoyl-CoA:oxygen 2-oxidoreductase, EC 1.3.3.6, 1.3.99.-, 1.3.99.13
   (2E)-Octenoyl-CoA + FADH2 => Octanoyl-CoA + FAD  (cytosol)
   Genes: boz:DBV39_08730

7. Decanoyl-CoA:(acceptor) 2,3-oxidoreductase, EC 1.3.3.6, 1.3.99.-, 1.3.99.13
   (2E)-Decenoyl-CoA + FADH2 => Decanoyl-CoA + FAD  (cytosol)
   Genes: boz:DBV39_08730

Genes: rob:CK5_34200, rob:CK5_34040, rob:CK5_34050, rob:CK5_15330, rto:RTO_14110, fnu:FN1424, boz:DBV39_08730, rob:CK5_25220

Subsystem: Fatty Acid Degradation